ADP-L-glycero-beta-D-manno-heptose biosynthesis in Putridiphycobacter roseus

Class: Nucleotide-sugar biosynthesis. Proteins placed by automatic annotation (unreviewed entries).

Sub-pathway: ADP-L-glycero-beta-D-manno-heptose from D-glycero-beta-D-manno-heptose 7-phosphate
Step 4 of 4: ADP-glyceromanno-heptose 6-epimerase (EC 5.1.3.20). Genes: rfaD (DNU06_02945, A0A2W1NIF2)
  ADP-D-glycero-beta-D-manno-heptose = ADP-L-glycero-beta-D-manno-heptose [RHEA:17577]
